Pathway: RNA degradation - Rhizobium gallicum bv. gallicum
KEGG pathway rga03018
Organism: Rhizobium gallicum bv. gallicum (Prokaryotes > Bacteria > Alphaproteobacteria > Rhizobium)
Derived from the reference map by orthology, which does not show that the pathway is active here.
Class: Genetic Information Processing > Folding, sorting and degradation

The correct processing, quality control and turnover of cellular RNA molecules are critical to many aspects in the expression of genetic information. In eukaryotes, two major pathways of mRNA decay exist and both pathways are initiated by poly(A) shortening of the mRNA. In the 5' to 3' pathway, this is followed by decapping which then permits the 5' to 3' exonucleolytic degradation of transcripts. In the 3' to 5' pathway, the exosome, a large multisubunit complex, plays a key role. The exosome exists in archaeal cells, too. In bacteria, endoribonuclease E, a key enzyme involved in RNA decay and processing, organizes a protein complex called degradosome. RNase E or R interacts with the phosphate-dependent exoribonuclease polynucleotide phosphorylase, DEAD-box helicases, and additional factors in the RNA-degrading complex.

Genes:
* rppH (RGR602_CH04007): RNA pyrophosphohydrolase [K08311; EC 3.6.1.-]
* RGR602_CH01535: ribonuclease E/G protein [K08300; EC 3.1.26.12]
* eno (RGR602_CH01825): enolase [K01689; EC 4.2.1.11]
* pnp (RGR602_CH00146): polyribonucleotide nucleotidyltransferase [K00962; EC 2.7.7.8]
* RGR602_CH02783: ATP-dependent RNA helicase protein [K11927; EC 5.6.2.7]
* rnr (RGR602_CH01504): ribonuclease R [K12573; EC 3.1.13.1]
* RGR602_CH01976: DEAD/DEAH box type DNA/RNA helicase protein [K05592; EC 5.6.2.7]
* recQ (RGR602_CH02600): ATP-dependent DNA helicase RecQ [K03654; EC 5.6.2.4]
* rho (RGR602_CH04050): transcription termination factor Rho [K03628]
* RGR602_CH01481: RNA-metabolising metallo-beta-lactamase hydrolase protein [K12574; EC 3.1.-.-]
* dnaK (RGR602_CH00172): molecular chaperone protein DnaK [K04043]
* groEL-3 (RGR602_PC01363): chaperonin GroEL 3 [K04077; EC 5.6.1.7]
* groEL-1 (RGR602_CH00885): chaperonin GroEL 1 [K04077; EC 5.6.1.7]
* groEL-2 (RGR602_PC00790): chaperonin GroEL 2 [K04077; EC 5.6.1.7]
* hfq (RGR602_CH01846): RNA-binding protein Hfq [K03666]
* ppk (RGR602_CH01377): polyphosphate kinase [K00937; EC 2.7.4.1]
* RGR602_CH00545: polyphosphate kinase protein [K22468; EC 2.7.4.34]
* RGR602_PC01238: polyphosphate kinase protein [K22468; EC 2.7.4.34]
* RGR602_CH03190: polyphosphate kinase protein [K22468; EC 2.7.4.34]
* RGR602_CH02680: poly(A) polymerase domain-containing protein [K00970; EC 2.7.7.19]
